EMBL GEMs Suttonella ornithocola CCUG 49457: Murein Recycling
Organism: Suttonella ornithocola CCUG 49457
30 reactions and 15 genes.
The model file names no subsystems; reactions are grouped by the subsystem or pathway that their identifiers have in BiGG, VMH, KEGG or MetaCyc, so a group may be only a fragment of its pathway.

1. D alanine D alanine dipeptidase (ALAALAD_1), EC 3.4.13.22
   D-Alanyl-D-alanine + H2O -> 2 D-Alanine  (periplasm)

2. Murein D,D-endopeptidase (murein5px4p) (periplasm) (MDDEP3pp)
   H2O + Two disacharide linked murein units, pentapeptide crosslinked tetrapeptide (A2pm->D-ala) (middle of chain) -> Two linked disacharide pentapeptide and tetrapeptide murein units (uncrosslinked, middle of chain)  (periplasm)
   Genes: WP_072576012.1 or WP_072576784.1

3. Murein D,D-endopeptidase (murein4px4px4p) (periplasm) (MDDEP4pp)
   H2O + Three disacharide linked murein units (tetrapeptide crosslinked tetrapeptide (A2pm->D-ala) & tetrapeptide corsslinked tetrapeptide (A2pm->D-ala)) (middle of chain) -> Three disacharide linked murein units (tetrapeptide crosslinked tetrapeptide (A2pm->D-ala), one uncrosslinked tetrapaptide) (middle of chain)  (periplasm)
   Genes: WP_072576012.1 or WP_072576784.1

4. Murein lytic transglycosylase (murein4px4p4p) (periplasm) (MLTGY4pp)
   Three disacharide linked murein units (tetrapeptide crosslinked tetrapeptide (A2pm->D-ala), one uncrosslinked tetrapaptide) (middle of chain) -> N-Acetyl-D-glucosamine(anhydrous)N-Acetylmuramyl-tetrapeptide + Two disacharide linked murein units, tetrapeptide corsslinked tetrapeptide (A2pm->D-ala) (middle of chain)  (periplasm)
   Genes: WP_072576316.1 or WP_072576855.1 or WP_072576856.1 or WP_072577268.1

5. N-Acetyl-D-glucosamine(anhydrous)N-Acetylmuramyl-tetrapeptide amidase (periplasm) (AGM4PApp)
   N-Acetyl-D-glucosamine(anhydrous)N-Acetylmuramyl-tetrapeptide + H2O -> L-alanine-D-glutamate-meso-2,6-diaminoheptanedioate-D-alanine + N-Acetyl-D-glucosamine(anhydrous)N-Acetylmuramic acid  (periplasm)
   Genes: WP_072575654.1

6. Tetrapeptide (LalaDgluMdapDala) transport via ABC system (periplasm) (4PEPTabcpp)
   ATP [cytosol] + H2O [cytosol] + L-alanine-D-glutamate-meso-2,6-diaminoheptanedioate-D-alanine [periplasm] -> L-alanine-D-glutamate-meso-2,6-diaminoheptanedioate-D-alanine [cytosol] + ADP [cytosol] + H+ [cytosol] + Phosphate [cytosol]

7. Tetrapeptide L,D-carboxypeptidase (4PCP)
   L-alanine-D-glutamate-meso-2,6-diaminoheptanedioate-D-alanine + H2O -> L-alanine-D-glutamate-meso-2,6-diaminoheptanedioate + D-Alanine  (cytosol)

8. L-alanyl-gamma-D-glutamyl-meso-diaminopimelate hydrolase (LADGMDH)
   L-alanine-D-glutamate-meso-2,6-diaminoheptanedioate + H2O -> Meso-2,6-Diaminoheptanedioate + L-alanine-D-glutamate  (cytosol)

9. L-alanyl-gamma-glutamate epimerase (ALAGLUE), EC 5.1.1.20
   L-alanine-D-glutamate <-> L-alanine-L-glutamate  (cytosol)

10. L-alanyl-gamma-L-glutamate peptidase (LALGP), EC 3.4.13.18
   L-alanine-L-glutamate + H2O -> L-Alanine + L-Glutamate  (cytosol)
   Genes: WP_072575895.1

11. UDP-N-acetylmuramate:L-alanyl-gamma-D-glutamyl-meso-diaminopimelate ligase (UM3PL)
   L-alanine-D-glutamate-meso-2,6-diaminoheptanedioate + ATP + UDP-N-acetylmuramate -> ADP + H+ + Phosphate + UDP-N-acetylmuramoyl-L-alanyl-D-gamma-glutamyl-meso-2,6-diaminopimelate  (cytosol)

12. GlcNAc-anhMurNAc transport in via proton symport (periplasm) (AGMt2pp)
   N-Acetyl-D-glucosamine(anhydrous)N-Acetylmuramic acid [periplasm] + H+ [periplasm] -> N-Acetyl-D-glucosamine(anhydrous)N-Acetylmuramic acid [cytosol] + H+ [cytosol]
   Genes: WP_072575439.1

13. N-Acetyl-D-glucosamine(anhydrous)N-Acetylmuramyl beta -1,4-N-acetylglucosaminidase (AGMH)
   N-Acetyl-D-glucosamine(anhydrous)N-Acetylmuramic acid + H2O -> N-Acetyl-D-glucosamine + 1,6-anhydrous-N-Acetylmuramate  (cytosol)
   Genes: WP_072576827.1

14. N-acetylglucosamine kinase (ACGAMK), EC 2.7.1.59
   N-Acetyl-D-glucosamine + ATP -> N-Acetyl-D-glucosamine 6-phosphate + ADP + H+  (cytosol)

15. 1,6-anhydrous-N-Acetylmuramate kinase (ANHMK)
   1,6-anhydrous-N-Acetylmuramate + ATP + H2O -> N-acetylmuramate 6-phosphate + ADP + H+  (cytosol)
   Genes: WP_072576959.1

16. GlcNAc-anhMurNAc tetrapeptide transport in via proton symport (periplasm) (AGM4Pt2pp)
   N-Acetyl-D-glucosamine(anhydrous)N-Acetylmuramyl-tetrapeptide [periplasm] + H+ [periplasm] -> N-Acetyl-D-glucosamine(anhydrous)N-Acetylmuramyl-tetrapeptide [cytosol] + H+ [cytosol]
   Genes: WP_072575439.1

17. N-Acetyl-D-glucosamine(anhydrous)N-Acetylmuramyl-tetrapeptide amidase (AGM4PA)
   N-Acetyl-D-glucosamine(anhydrous)N-Acetylmuramyl-tetrapeptide + H2O -> L-alanine-D-glutamate-meso-2,6-diaminoheptanedioate-D-alanine + N-Acetyl-D-glucosamine(anhydrous)N-Acetylmuramic acid  (cytosol)
   Genes: WP_084601738.1

18. N-Acetyl-D-glucosamine(anhydrous)N-Acetylmuramyl-tetrapeptide beta -1,4-N-acetylglucosaminidase (AGM4PH)
   N-Acetyl-D-glucosamine(anhydrous)N-Acetylmuramyl-tetrapeptide + H2O -> N-Acetyl-D-glucosamine + 1,6-anhydrous-N-Acetylmuramyl-tetrapeptide  (cytosol)
   Genes: WP_072576827.1

19. Anhydrous-N-Acetylmuramyl-tetrapeptide amidase (AM4PA)
   1,6-anhydrous-N-Acetylmuramyl-tetrapeptide + H2O -> L-alanine-D-glutamate-meso-2,6-diaminoheptanedioate-D-alanine + 1,6-anhydrous-N-Acetylmuramate  (cytosol)
   Genes: WP_084601738.1

20. Murein D,D-endopeptidase (murein4px4p) (periplasm) (MDDEP1pp)
   H2O + Two disacharide linked murein units, tetrapeptide corsslinked tetrapeptide (A2pm->D-ala) (middle of chain) -> Two linked disacharide tetrapeptide murein units (uncrosslinked, middle of chain)  (periplasm)
   Genes: WP_072576012.1 or WP_072576784.1

21. Murein lytic transglycosylase (murein4p4p) (periplasm) (MLTGY1pp)
   Two linked disacharide tetrapeptide murein units (uncrosslinked, middle of chain) -> 2 N-Acetyl-D-glucosamine(anhydrous)N-Acetylmuramyl-tetrapeptide  (periplasm)
   Genes: WP_072576316.1 or WP_072576855.1 or WP_072576856.1 or WP_072577268.1

22. Murein L,D-endopeptidase (murein5px3p) (periplasm) (MLDEP2pp)
   H2O + Two disacharide linked murein units, pentapeptide corsslinked tripeptide (A2pm->A2pm) (middle of chain) -> Two linked disacharide pentapeptide and tripeptide murein units (uncrosslinked, middle of chain)  (periplasm)
   Genes: WP_072575565.1 or WP_072576475.1 or WP_072577125.1

23. Murein lytic transglycosylase (murein4p3p) (periplasm) (MLTGY2pp)
   Two linked disacharide tetrapeptide and tripeptide murein units (uncrosslinked, middle of chain) -> N-Acetyl-D-glucosamine(anhydrous)N-Acetylmuramyl-tripeptide + N-Acetyl-D-glucosamine(anhydrous)N-Acetylmuramyl-tetrapeptide  (periplasm)
   Genes: WP_072576316.1 or WP_072576855.1 or WP_072576856.1 or WP_072577268.1

24. N-Acetyl-D-glucosamine(anhydrous)N-Acetylmuramyl-tripeptide amidase (periplasm) (AGM3PApp)
   N-Acetyl-D-glucosamine(anhydrous)N-Acetylmuramyl-tripeptide + H2O -> L-alanine-D-glutamate-meso-2,6-diaminoheptanedioate + N-Acetyl-D-glucosamine(anhydrous)N-Acetylmuramic acid  (periplasm)
   Genes: WP_072575654.1

25. Tripeptide (LalaDgluMdap) transport via ABC system (periplasm) (3PEPTabcpp)
   ATP [cytosol] + H2O [cytosol] + L-alanine-D-glutamate-meso-2,6-diaminoheptanedioate [periplasm] -> L-alanine-D-glutamate-meso-2,6-diaminoheptanedioate [cytosol] + ADP [cytosol] + H+ [cytosol] + Phosphate [cytosol]

26. GlcNAc-anhMurNAc tripeptide transport in via proton symport (periplasm) (AGM3Pt2pp)
   N-Acetyl-D-glucosamine(anhydrous)N-Acetylmuramyl-tripeptide [periplasm] + H+ [periplasm] -> N-Acetyl-D-glucosamine(anhydrous)N-Acetylmuramyl-tripeptide [cytosol] + H+ [cytosol]
   Genes: WP_072575439.1

27. N-Acetyl-D-glucosamine(anhydrous)N-Acetylmuramyl-tripeptide amidase (AGM3PA)
   N-Acetyl-D-glucosamine(anhydrous)N-Acetylmuramyl-tripeptide + H2O -> L-alanine-D-glutamate-meso-2,6-diaminoheptanedioate + N-Acetyl-D-glucosamine(anhydrous)N-Acetylmuramic acid  (cytosol)
   Genes: WP_084601738.1

28. N-Acetyl-D-glucosamine(anhydrous)N-Acetylmuramyl-tripeptide beta -1,4-N-acetylglucosaminidase (AGM3PH)
   N-Acetyl-D-glucosamine(anhydrous)N-Acetylmuramyl-tripeptide + H2O -> N-Acetyl-D-glucosamine + 1,6-anhydrous-N-Acetylmuramyl-tripeptide  (cytosol)
   Genes: WP_072576827.1

29. Anhydrous-N-Acetylmuramyl-tripeptide amidase (AM3PA)
   1,6-anhydrous-N-Acetylmuramyl-tripeptide + H2O -> L-alanine-D-glutamate-meso-2,6-diaminoheptanedioate + 1,6-anhydrous-N-Acetylmuramate  (cytosol)
   Genes: WP_084601738.1

30. Murein lytic transglycosylase (murein3p3p) (periplasm) (MLTGY3pp)
   Two linked disacharide tripeptide murein units (uncrosslinked, middle of chain) -> 2 N-Acetyl-D-glucosamine(anhydrous)N-Acetylmuramyl-tripeptide  (periplasm)
   Genes: WP_072576316.1 or WP_072576855.1 or WP_072576856.1 or WP_072577268.1